A KEGG organism pathway
Organism: Paraburkholderia phytofirmans PsJN (Prokaryotes > Bacteria > Betaproteobacteria > Paraburkholderia)
Derived from the reference map by orthology, which does not show that the pathway is active here.

## Reaction sequence 1
1) Acetyl-[acyl-carrier protein] + Malonyl-[acyl-carrier protein] => Acetoacetyl-[acp]. Acetyl-[acyl-carrier protein] + Malonyl-[acyl-carrier protein] <=> Acetoacetyl-[acp] + CO2 + Acyl-carrier protein (R04355, EC 2.3.1.179, 2.3.1.41). Catalysed by 3-oxoacyl-[acyl-carrier-protein] synthase I: Bphyt_3050, Bphyt_3054; 3-oxoacyl-[acyl-carrier-protein] synthase II: Bphyt_2908, Bphyt_3051.
2) Acetoacetyl-[acp] <=> (3R)-3-Hydroxybutanoyl-[acyl-carrier protein]. (3R)-3-Hydroxybutanoyl-[acyl-carrier protein] + NADP+ <=> Acetoacetyl-[acp] + NADPH + H+ (R04533, EC 1.1.1.100). Catalysed by 3-oxoacyl-[acyl-carrier protein] reductase: Bphyt_0979, Bphyt_1094, Bphyt_1303, Bphyt_1428, Bphyt_1675, Bphyt_2144, Bphyt_2165, Bphyt_2392, Bphyt_2910, Bphyt_3052, Bphyt_4455, Bphyt_6213, Bphyt_6446, Bphyt_6655.
3) (3R)-3-Hydroxybutanoyl-[acyl-carrier protein] <=> But-2-enoyl-[acyl-carrier protein]. (3R)-3-Hydroxybutanoyl-[acyl-carrier protein] <=> But-2-enoyl-[acyl-carrier protein] + H2O (R04428, EC 4.2.1.59). Catalysed by 3-hydroxyacyl-[acyl-carrier-protein] dehydratase: Bphyt_2444.
4) But-2-enoyl-[acyl-carrier protein] <=> Butyryl-[acp]. Butyryl-[acp] + NAD+ <=> But-2-enoyl-[acyl-carrier protein] + NADH + H+ (R04429, EC 1.3.1.9). Catalysed by enoyl-[acyl-carrier protein] reductase I: Bphyt_2502; enoyl-[acyl-carrier protein] reductase / trans-2-enoyl-CoA reductase (NAD+): Bphyt_2012. Alternatively: Butyryl-[acp] + NADP+ <=> But-2-enoyl-[acyl-carrier protein] + NADPH + H+ (R04430, EC 1.3.1.10). Catalysed by enoyl-[acyl-carrier protein] reductase I: Bphyt_2502.
5) Butyryl-[acp] + Malonyl-[acyl-carrier protein] => 3-Oxohexanoyl-[acp]. Butyryl-[acp] + Malonyl-[acyl-carrier protein] <=> 3-Oxohexanoyl-[acp] + CO2 + Acyl-carrier protein (R04952, EC 2.3.1.179, 2.3.1.41). Catalysed by 3-oxoacyl-[acyl-carrier-protein] synthase I: Bphyt_3050, Bphyt_3054; 3-oxoacyl-[acyl-carrier-protein] synthase II: Bphyt_2908, Bphyt_3051.
6) 3-Oxohexanoyl-[acp] <=> (3R)-3-Hydroxyhexanoyl-[acyl-carrier protein]. (3R)-3-Hydroxyhexanoyl-[acyl-carrier protein] + NADP+ <=> 3-Oxohexanoyl-[acp] + NADPH + H+ (R04953, EC 1.1.1.100). Catalysed by 3-oxoacyl-[acyl-carrier protein] reductase: Bphyt_0979, Bphyt_1094, Bphyt_1303, Bphyt_1428, Bphyt_1675, Bphyt_2144, Bphyt_2165, Bphyt_2392, Bphyt_2910, Bphyt_3052, Bphyt_4455, Bphyt_6213, Bphyt_6446, Bphyt_6655.
7) (3R)-3-Hydroxyhexanoyl-[acyl-carrier protein] <=> trans-Hex-2-enoyl-[acp]. (3R)-3-Hydroxyhexanoyl-[acyl-carrier protein] <=> trans-Hex-2-enoyl-[acp] + H2O (R04954, EC 4.2.1.59). Catalysed by 3-hydroxyacyl-[acyl-carrier-protein] dehydratase: Bphyt_2444.
8) trans-Hex-2-enoyl-[acp] <=> Hexanoyl-[acp]. Hexanoyl-[acp] + NAD+ <=> trans-Hex-2-enoyl-[acp] + NADH + H+ (R04955, EC 1.3.1.9). Catalysed by enoyl-[acyl-carrier protein] reductase I: Bphyt_2502; enoyl-[acyl-carrier protein] reductase / trans-2-enoyl-CoA reductase (NAD+): Bphyt_2012. Alternatively: Hexanoyl-[acp] + NADP+ <=> trans-Hex-2-enoyl-[acp] + NADPH + H+ (R04956, EC 1.3.1.10). Catalysed by enoyl-[acyl-carrier protein] reductase I: Bphyt_2502.
9) Hexanoyl-[acp] + Malonyl-[acyl-carrier protein] => 3-Oxooctanoyl-[acp]. Hexanoyl-[acp] + Malonyl-[acyl-carrier protein] <=> 3-Oxooctanoyl-[acp] + CO2 + Acyl-carrier protein (R04957, EC 2.3.1.179, 2.3.1.41). Catalysed by 3-oxoacyl-[acyl-carrier-protein] synthase I: Bphyt_3050, Bphyt_3054; 3-oxoacyl-[acyl-carrier-protein] synthase II: Bphyt_2908, Bphyt_3051.
10) 3-Oxooctanoyl-[acp] <=> (3R)-3-Hydroxyoctanoyl-[acyl-carrier protein]. (3R)-3-Hydroxyoctanoyl-[acyl-carrier protein] + NADP+ <=> 3-Oxooctanoyl-[acp] + NADPH + H+ (R04536, EC 1.1.1.100). Catalysed by 3-oxoacyl-[acyl-carrier protein] reductase: Bphyt_0979, Bphyt_1094, Bphyt_1303, Bphyt_1428, Bphyt_1675, Bphyt_2144, Bphyt_2165, Bphyt_2392, Bphyt_2910, Bphyt_3052, Bphyt_4455, Bphyt_6213, Bphyt_6446, Bphyt_6655.
11) (3R)-3-Hydroxyoctanoyl-[acyl-carrier protein] <=> trans-Oct-2-enoyl-[acp]. (3R)-3-Hydroxyoctanoyl-[acyl-carrier protein] <=> trans-Oct-2-enoyl-[acp] + H2O (R04537, EC 4.2.1.59). Catalysed by 3-hydroxyacyl-[acyl-carrier-protein] dehydratase: Bphyt_2444.
12) trans-Oct-2-enoyl-[acp] <=> Octanoyl-[acp]. Octanoyl-[acp] + NAD+ <=> trans-Oct-2-enoyl-[acp] + NADH + H+ (R04958, EC 1.3.1.9). Catalysed by enoyl-[acyl-carrier protein] reductase I: Bphyt_2502; enoyl-[acyl-carrier protein] reductase / trans-2-enoyl-CoA reductase (NAD+): Bphyt_2012. Alternatively: Octanoyl-[acp] + NADP+ <=> trans-Oct-2-enoyl-[acp] + NADPH + H+ (R04959, EC 1.3.1.10). Catalysed by enoyl-[acyl-carrier protein] reductase I: Bphyt_2502.
13) Octanoyl-[acp] + Malonyl-[acyl-carrier protein] => 3-Oxodecanoyl-[acp]. Octanoyl-[acp] + Malonyl-[acyl-carrier protein] <=> 3-Oxodecanoyl-[acp] + CO2 + Acyl-carrier protein (R04960, EC 2.3.1.179, 2.3.1.41). Catalysed by 3-oxoacyl-[acyl-carrier-protein] synthase I: Bphyt_3050, Bphyt_3054; 3-oxoacyl-[acyl-carrier-protein] synthase II: Bphyt_2908, Bphyt_3051.
14) 3-Oxodecanoyl-[acp] <=> (3R)-3-Hydroxydecanoyl-[acyl-carrier protein]. (3R)-3-Hydroxydecanoyl-[acyl-carrier protein] + NADP+ <=> 3-Oxodecanoyl-[acp] + NADPH (R04534, EC 1.1.1.100). Catalysed by 3-oxoacyl-[acyl-carrier protein] reductase: Bphyt_0979, Bphyt_1094, Bphyt_1303, Bphyt_1428, Bphyt_1675, Bphyt_2144, Bphyt_2165, Bphyt_2392, Bphyt_2910, Bphyt_3052, Bphyt_4455, Bphyt_6213, Bphyt_6446, Bphyt_6655.
15) (3R)-3-Hydroxydecanoyl-[acyl-carrier protein] <=> trans-Dec-2-enoyl-[acp]. (3R)-3-Hydroxydecanoyl-[acyl-carrier protein] <=> trans-Dec-2-enoyl-[acp] + H2O (R04535, EC 4.2.1.59). Catalysed by 3-hydroxyacyl-[acyl-carrier-protein] dehydratase: Bphyt_2444.
16) trans-Dec-2-enoyl-[acp] <=> Decanoyl-[acp]. Decanoyl-[acp] + NAD+ <=> trans-Dec-2-enoyl-[acp] + NADH + H+ (R04961, EC 1.3.1.9). Catalysed by enoyl-[acyl-carrier protein] reductase I: Bphyt_2502; enoyl-[acyl-carrier protein] reductase / trans-2-enoyl-CoA reductase (NAD+): Bphyt_2012. Alternatively: Decanoyl-[acp] + NADP+ <=> trans-Dec-2-enoyl-[acp] + NADPH + H+ (R04962, EC 1.3.1.10). Catalysed by enoyl-[acyl-carrier protein] reductase I: Bphyt_2502.
17) Decanoyl-[acp] + Malonyl-[acyl-carrier protein] => 3-Oxododecanoyl-[acp]. Decanoyl-[acp] + Malonyl-[acyl-carrier protein] <=> 3-Oxododecanoyl-[acp] + CO2 + Acyl-carrier protein (R04963, EC 2.3.1.179, 2.3.1.41). Catalysed by 3-oxoacyl-[acyl-carrier-protein] synthase I: Bphyt_3050, Bphyt_3054; 3-oxoacyl-[acyl-carrier-protein] synthase II: Bphyt_2908, Bphyt_3051.
18) 3-Oxododecanoyl-[acp] <=> (3R)-3-Hydroxydodecanoyl-[acyl-carrier protein]. (3R)-3-Hydroxydodecanoyl-[acyl-carrier protein] + NADP+ <=> 3-Oxododecanoyl-[acp] + NADPH + H+ (R04964, EC 1.1.1.100). Catalysed by 3-oxoacyl-[acyl-carrier protein] reductase: Bphyt_0979, Bphyt_1094, Bphyt_1303, Bphyt_1428, Bphyt_1675, Bphyt_2144, Bphyt_2165, Bphyt_2392, Bphyt_2910, Bphyt_3052, Bphyt_4455, Bphyt_6213, Bphyt_6446, Bphyt_6655.
19) (3R)-3-Hydroxydodecanoyl-[acyl-carrier protein] <=> trans-Dodec-2-enoyl-[acp]. (3R)-3-Hydroxydodecanoyl-[acyl-carrier protein] <=> trans-Dodec-2-enoyl-[acp] + H2O (R04965, EC 4.2.1.59). Catalysed by 3-hydroxyacyl-[acyl-carrier-protein] dehydratase: Bphyt_2444.
20) trans-Dodec-2-enoyl-[acp] <=> Dodecanoyl-[acyl-carrier protein]. Dodecanoyl-[acyl-carrier protein] + NAD+ <=> trans-Dodec-2-enoyl-[acp] + NADH + H+ (R04724, EC 1.3.1.9). Catalysed by enoyl-[acyl-carrier protein] reductase I: Bphyt_2502; enoyl-[acyl-carrier protein] reductase / trans-2-enoyl-CoA reductase (NAD+): Bphyt_2012. Alternatively: Dodecanoyl-[acyl-carrier protein] + NADP+ <=> trans-Dodec-2-enoyl-[acp] + NADPH + H+ (R04725, EC 1.3.1.10). Catalysed by enoyl-[acyl-carrier protein] reductase I: Bphyt_2502.
21) Dodecanoyl-[acyl-carrier protein] + Malonyl-[acyl-carrier protein] => 3-Oxotetradecanoyl-[acp]. Dodecanoyl-[acyl-carrier protein] + Malonyl-[acyl-carrier protein] <=> 3-Oxotetradecanoyl-[acp] + CO2 + Acyl-carrier protein (R04726, EC 2.3.1.179, 2.3.1.41). Catalysed by 3-oxoacyl-[acyl-carrier-protein] synthase I: Bphyt_3050, Bphyt_3054; 3-oxoacyl-[acyl-carrier-protein] synthase II: Bphyt_2908, Bphyt_3051.
22) 3-Oxotetradecanoyl-[acp] <=> (3R)-3-Hydroxytetradecanoyl-[acyl-carrier protein]. (3R)-3-Hydroxytetradecanoyl-[acyl-carrier protein] + NADP+ <=> 3-Oxotetradecanoyl-[acp] + NADPH + H+ (R04566, EC 1.1.1.100). Catalysed by 3-oxoacyl-[acyl-carrier protein] reductase: Bphyt_0979, Bphyt_1094, Bphyt_1303, Bphyt_1428, Bphyt_1675, Bphyt_2144, Bphyt_2165, Bphyt_2392, Bphyt_2910, Bphyt_3052, Bphyt_4455, Bphyt_6213, Bphyt_6446, Bphyt_6655.
23) (3R)-3-Hydroxytetradecanoyl-[acyl-carrier protein] <=> trans-Tetradec-2-enoyl-[acp]. (3R)-3-Hydroxytetradecanoyl-[acyl-carrier protein] <=> trans-Tetradec-2-enoyl-[acp] + H2O (R04568, EC 4.2.1.59). Catalysed by 3-hydroxyacyl-[acyl-carrier-protein] dehydratase: Bphyt_2444.
24) trans-Tetradec-2-enoyl-[acp] <=> Tetradecanoyl-[acp]. Tetradecanoyl-[acp] + NAD+ <=> trans-Tetradec-2-enoyl-[acp] + NADH + H+ (R04966, EC 1.3.1.9). Catalysed by enoyl-[acyl-carrier protein] reductase I: Bphyt_2502; enoyl-[acyl-carrier protein] reductase / trans-2-enoyl-CoA reductase (NAD+): Bphyt_2012. Alternatively: Tetradecanoyl-[acp] + NADP+ <=> trans-Tetradec-2-enoyl-[acp] + NADPH + H+ (R04967, EC 1.3.1.10). Catalysed by enoyl-[acyl-carrier protein] reductase I: Bphyt_2502.
25) Tetradecanoyl-[acp] + Malonyl-[acyl-carrier protein] => 3-Oxohexadecanoyl-[acp]. Tetradecanoyl-[acp] + Malonyl-[acyl-carrier protein] <=> 3-Oxohexadecanoyl-[acp] + CO2 + Acyl-carrier protein (R04968, EC 2.3.1.179, 2.3.1.41). Catalysed by 3-oxoacyl-[acyl-carrier-protein] synthase I: Bphyt_3050, Bphyt_3054; 3-oxoacyl-[acyl-carrier-protein] synthase II: Bphyt_2908, Bphyt_3051.
26) 3-Oxohexadecanoyl-[acp] <=> (3R)-3-Hydroxypalmitoyl-[acyl-carrier protein]. (3R)-3-Hydroxypalmitoyl-[acyl-carrier protein] + NADP+ <=> 3-Oxohexadecanoyl-[acp] + NADPH + H+ (R04543, EC 1.1.1.100). Catalysed by 3-oxoacyl-[acyl-carrier protein] reductase: Bphyt_0979, Bphyt_1094, Bphyt_1303, Bphyt_1428, Bphyt_1675, Bphyt_2144, Bphyt_2165, Bphyt_2392, Bphyt_2910, Bphyt_3052, Bphyt_4455, Bphyt_6213, Bphyt_6446, Bphyt_6655.
27) (3R)-3-Hydroxypalmitoyl-[acyl-carrier protein] <=> trans-Hexadec-2-enoyl-[acp]. (3R)-3-Hydroxypalmitoyl-[acyl-carrier protein] <=> trans-Hexadec-2-enoyl-[acp] + H2O (R04544, EC 4.2.1.59). Catalysed by 3-hydroxyacyl-[acyl-carrier-protein] dehydratase: Bphyt_2444.
28) trans-Hexadec-2-enoyl-[acp] <=> Hexadecanoyl-[acp]. Hexadecanoyl-[acp] + NAD+ <=> trans-Hexadec-2-enoyl-[acp] + NADH + H+ (R04969, EC 1.3.1.9). Catalysed by enoyl-[acyl-carrier protein] reductase I: Bphyt_2502; enoyl-[acyl-carrier protein] reductase / trans-2-enoyl-CoA reductase (NAD+): Bphyt_2012. Alternatively: Hexadecanoyl-[acp] + NADP+ <=> trans-Hexadec-2-enoyl-[acp] + NADPH + H+ (R04970, EC 1.3.1.10). Catalysed by enoyl-[acyl-carrier protein] reductase I: Bphyt_2502.

## Reaction sequence 2 (genes listed for only part of it)
1) Acetyl-CoA <=> Malonyl-CoA. ATP + Acetyl-CoA + HCO3- <=> ADP + Orthophosphate + Malonyl-CoA (R00742, EC 6.4.1.2). Catalysed by acetyl-CoA carboxylase, biotin carboxylase subunit: Bphyt_3427; acetyl-CoA carboxylase carboxyl transferase subunit alpha: Bphyt_2508; acetyl-CoA carboxylase carboxyl transferase subunit beta: Bphyt_6839; acetyl-CoA carboxylase biotin carboxyl carrier protein: Bphyt_3426.
2) Malonyl-CoA => Malonyl-[acyl-carrier protein]. Malonyl-CoA + Acyl-carrier protein <=> CoA + Malonyl-[acyl-carrier protein] (R01626, EC 2.3.1.39). Catalysed by [acyl-carrier-protein] S-malonyltransferase: Bphyt_2911.
3) From the substrate of step 1: Acetyl-CoA => Acetyl-[acyl-carrier protein]. Reaction R01624. No gene is listed for this step.
4) Acetyl-[acyl-carrier protein] + Malonyl-[acyl-carrier protein] => Acetoacetyl-[acp]. Reaction R04355 (Bphyt_3050, Bphyt_3054, Bphyt_2908, Bphyt_3051), as in step 1 of reaction sequence 1.
Alternative to steps 3-4: Acetyl-CoA + Malonyl-[acyl-carrier protein] => Acetoacetyl-[acp]. Acetyl-CoA + Malonyl-[acyl-carrier protein] <=> Acetoacetyl-[acp] + CoA + CO2 (R10707, EC 2.3.1.180). Catalysed by 3-oxoacyl-[acyl-carrier-protein] synthase III: Bphyt_0138, Bphyt_2912, Bphyt_3837, Bphyt_3839.

## Further reactions
Hexadecanoic acid => Palmitoyl-CoA. ATP + Hexadecanoic acid + CoA <=> AMP + Palmitoyl-CoA + Diphosphate (R01280, EC 6.2.1.3). Catalysed by long-chain-fatty-acid---CoA ligase: Bphyt_1672, Bphyt_3211, Bphyt_3482, Bphyt_5098.
Acyl-[acyl-carrier protein] + Malonyl-[acyl-carrier protein] => 3-Oxoacyl-[acyl-carrier protein]. Acyl-[acyl-carrier protein] + Malonyl-[acyl-carrier protein] <=> 3-Oxoacyl-[acyl-carrier protein] + CO2 + Acyl-carrier protein (R02768, EC 2.3.1.179, 2.3.1.41). Catalysed by 3-oxoacyl-[acyl-carrier-protein] synthase I: Bphyt_3050, Bphyt_3054; 3-oxoacyl-[acyl-carrier-protein] synthase II: Bphyt_2908, Bphyt_3051.
3-Oxoacyl-[acyl-carrier protein] <=> (3R)-3-Hydroxyacyl-[acyl-carrier protein]. (3R)-3-Hydroxyacyl-[acyl-carrier protein] + NADP+ <=> 3-Oxoacyl-[acyl-carrier protein] + NADPH + H+ (R02767, EC 1.1.1.100). Catalysed by 3-oxoacyl-[acyl-carrier protein] reductase: Bphyt_0979, Bphyt_1094, Bphyt_1303, Bphyt_1428, Bphyt_1675, Bphyt_2144, Bphyt_2165, Bphyt_2392, Bphyt_2910, Bphyt_3052, Bphyt_4455, Bphyt_6213, Bphyt_6446, Bphyt_6655.
(3R)-3-Hydroxyacyl-[acyl-carrier protein] <=> trans-2,3-Dehydroacyl-[acyl-carrier protein]. (3R)-3-Hydroxyacyl-[acyl-carrier protein] <=> trans-2,3-Dehydroacyl-[acyl-carrier protein] + H2O (R10208, EC 4.2.1.59). Catalysed by 3-hydroxyacyl-[acyl-carrier-protein] dehydratase: Bphyt_2444.
trans-2,3-Dehydroacyl-[acyl-carrier protein] <=> Acyl-[acyl-carrier protein]. Acyl-[acyl-carrier protein] + NAD+ <=> trans-2,3-Dehydroacyl-[acyl-carrier protein] + NADH + H+ (R01403, EC 1.3.1.9). Catalysed by enoyl-[acyl-carrier protein] reductase I: Bphyt_2502; enoyl-[acyl-carrier protein] reductase / trans-2-enoyl-CoA reductase (NAD+): Bphyt_2012.
trans-2,3-Dehydroacyl-[acyl-carrier protein] <=> Acyl-[acyl-carrier protein]. Acyl-[acyl-carrier protein] + NADP+ <=> trans-2,3-Dehydroacyl-[acyl-carrier protein] + NADPH + H+ (R01404, EC 1.3.1.10). Catalysed by enoyl-[acyl-carrier protein] reductase I: Bphyt_2502.
Hexadecanoyl-[acp] + Malonyl-[acyl-carrier protein] => 3-Oxostearoyl-[acp]. Hexadecanoyl-[acp] + Malonyl-[acyl-carrier protein] <=> 3-Oxostearoyl-[acp] + Acyl-carrier protein + CO2 (R07762, EC 2.3.1.179, 2.3.1.41). Catalysed by 3-oxoacyl-[acyl-carrier-protein] synthase I: Bphyt_3050, Bphyt_3054; 3-oxoacyl-[acyl-carrier-protein] synthase II: Bphyt_2908, Bphyt_3051.
3-Oxostearoyl-[acp] <=> (3R)-3-Hydroxyoctadecanoyl-[acyl-carrier protein]. 3-Oxostearoyl-[acp] + NADPH + H+ <=> (3R)-3-Hydroxyoctadecanoyl-[acyl-carrier protein] + NADP+ (R07763, EC 1.1.1.100). Catalysed by 3-oxoacyl-[acyl-carrier protein] reductase: Bphyt_0979, Bphyt_1094, Bphyt_1303, Bphyt_1428, Bphyt_1675, Bphyt_2144, Bphyt_2165, Bphyt_2392, Bphyt_2910, Bphyt_3052, Bphyt_4455, Bphyt_6213, Bphyt_6446, Bphyt_6655.
(3R)-3-Hydroxyoctadecanoyl-[acyl-carrier protein] <=> (2E)-Octadecenoyl-[acp]. (3R)-3-Hydroxyoctadecanoyl-[acyl-carrier protein] <=> (2E)-Octadecenoyl-[acp] + H2O (R07764, EC 2.3.1.-, 4.2.1.-). Catalysed by 3-hydroxyacyl-[acyl-carrier-protein] dehydratase: Bphyt_2444.
(2E)-Octadecenoyl-[acp] <=> Octadecanoyl-[acyl-carrier protein]. (2E)-Octadecenoyl-[acp] + NADH + H+ <=> Octadecanoyl-[acyl-carrier protein] + NAD+ (R07765, EC 1.3.1.9). Catalysed by enoyl-[acyl-carrier protein] reductase I: Bphyt_2502.
Long-chain fatty acid => Long-chain acyl-CoA. ATP + Long-chain fatty acid + CoA <=> AMP + Diphosphate + Long-chain acyl-CoA (R00390, EC 6.2.1.3). Catalysed by long-chain-fatty-acid---CoA ligase: Bphyt_1672, Bphyt_3211, Bphyt_3482, Bphyt_5098.

## Compounds on the reference map, across all species
Acetyl-CoA; Malonyl-CoA; Palmitoyl-CoA; Acyl-[acyl-carrier protein]; Acyl-carrier protein; Hexadecanoic acid; Malonate; Long-chain fatty acid; 3-Oxoacyl-[acyl-carrier protein]; trans-2,3-Dehydroacyl-[acyl-carrier protein]; (9Z)-Octadecenoic acid; Oleoyl-[acyl-carrier protein]; Malonyl-[acyl-carrier protein]; (3R)-3-Hydroxyacyl-[acyl-carrier protein]; Octadecanoic acid; Decanoic acid; Dodecanoic acid; Long-chain acyl-CoA; Acetyl-[acyl-carrier protein]; Octadecanoyl-[acyl-carrier protein]; cis-Dec-3-enoyl-[acp]; But-2-enoyl-[acyl-carrier protein]; (3R)-3-Hydroxybutanoyl-[acyl-carrier protein]; (3R)-3-Hydroxydecanoyl-[acyl-carrier protein]; (3R)-3-Hydroxyoctanoyl-[acyl-carrier protein]; (3R)-3-Hydroxypalmitoyl-[acyl-carrier protein]; (3R)-3-Hydroxytetradecanoyl-[acyl-carrier protein]; Dodecanoyl-[acyl-carrier protein]; Acetoacetyl-[acp]; Butyryl-[acp]; 3-Oxohexanoyl-[acp]; (3R)-3-Hydroxyhexanoyl-[acyl-carrier protein]; trans-Hex-2-enoyl-[acp]; Hexanoyl-[acp]; 3-Oxooctanoyl-[acp]; trans-Oct-2-enoyl-[acp]; Octanoyl-[acp]; 3-Oxodecanoyl-[acp]; trans-Dec-2-enoyl-[acp]; Decanoyl-[acp]; 3-Oxododecanoyl-[acp]; (3R)-3-Hydroxydodecanoyl-[acyl-carrier protein]; trans-Dodec-2-enoyl-[acp]; 3-Oxotetradecanoyl-[acp]; trans-Tetradec-2-enoyl-[acp]; Tetradecanoyl-[acp]; 3-Oxohexadecanoyl-[acp]; trans-Hexadec-2-enoyl-[acp]; Hexadecanoyl-[acp]; Octanoic acid; Tetradecanoic acid; (9Z)-Hexadecenoic acid; 3-Oxostearoyl-[acp]; (3R)-3-Hydroxyoctadecanoyl-[acyl-carrier protein]; (2E)-Octadecenoyl-[acp]; Hexadecenoyl-[acyl-carrier protein]; Long-chain acyl-[acyl-carrier protein]; n-7 Unsaturated acyl-[acyl-carrier protein]

The pathway described above: Fatty acid biosynthesis - Paraburkholderia phytofirmans PsJN
KEGG pathway bpy00061
Class: Metabolism > Lipid metabolism

## Modules complete in this genome
beta-Oxidation, acyl-CoA synthesis (M00086)
Fatty acid biosynthesis, initiation (M00082)
Fatty acid biosynthesis, elongation (M00083)

## Related pathways
Citrate cycle (TCA cycle); Fatty acid degradation; Mycolic acid biosynthesis; beta-Alanine metabolism; Glycerolipid metabolism; Glycerophospholipid metabolism; Pyruvate metabolism; Lipoic acid metabolism
